L-alanine degradation via transaminase pathway in Etheostoma spectabile

Class: Amino-acid degradation. Proteins placed by automatic annotation (unreviewed entries).

Sub-pathway: pyruvate from L-alanine
Step 1 of 1: alanine transaminase (EC 2.6.1.2). Genes: FQN60_013812 (A0A5J5CG48)
  L-alanine + 2-oxoglutarate = pyruvate + L-glutamate [RHEA:19453]
